Streptomycin biosynthesis - Mycobacterium orygis
KEGG pathway mory00521
Organism: Mycobacterium orygis (Prokaryotes > Bacteria > Actinomycetota > Mycobacterium)
Derived from the reference map by orthology, which does not show that the pathway is active here.
Only part of this genome's gene assignments is listed here.
Class: Metabolism > Biosynthesis of other secondary metabolites

dTDP-L-Rha biosynthesis, Glc-1P => dTDP-L-Rha (module M00793, complete in this genome)
1) D-Glucose 1-phosphate => dTDP-glucose. dTTP + D-Glucose 1-phosphate <=> Diphosphate + dTDP-glucose (R02328, EC 2.7.7.24). Catalysed by glucose-1-phosphate thymidylyltransferase: rfbA (MO_000354).
2) dTDP-glucose => dTDP-4-oxo-6-deoxy-D-glucose. dTDP-glucose <=> dTDP-4-oxo-6-deoxy-D-glucose + H2O (R06513, EC 4.2.1.46). Catalysed by dTDP-glucose 4,6-dehydratase: rfbB (MO_003622), MO_003935.
3) dTDP-4-oxo-6-deoxy-D-glucose <=> dTDP-4-dehydro-beta-L-rhamnose (R06514, EC 5.1.3.13). Catalysed by dTDP-4-dehydrorhamnose 3,5-epimerase: rfbC (MO_003623).
4) dTDP-4-dehydro-beta-L-rhamnose => dTDP-L-rhamnose. dTDP-L-rhamnose + NADP+ <=> dTDP-4-dehydro-beta-L-rhamnose + NADPH + H+ (R02777, EC 1.1.1.133). Catalysed by dTDP-4-dehydrorhamnose reductase: rfbD (MO_003412).

Further reactions
  D-Glucose 1-phosphate <=> D-Glucose 6-phosphate (R08639, EC 5.4.2.2). Catalysed by phosphoglucomutase: pgm (MO_003214).
  D-Glucose 6-phosphate <=> 1D-myo-Inositol 3-phosphate (R07324, EC 5.5.1.4). Catalysed by myo-inositol-1-phosphate synthase: MO_000051.
  1D-myo-Inositol 3-phosphate => myo-Inositol. 1D-myo-Inositol 3-phosphate + H2O <=> myo-Inositol + Orthophosphate (R01187, EC 3.1.3.25). Catalysed by myo-inositol-1(or 4)-monophosphatase: MO_001702, suhB (MO_002822).
  D-Glucose => D-Glucose 6-phosphate. ATP + D-Glucose <=> ADP + D-Glucose 6-phosphate (R00299, EC 2.7.1.2). Catalysed by glucokinase: MO_000691.

Modules complete in this genome
  dTDP-L-Rha biosynthesis, Glc-1P => dTDP-L-Rha (M00793)
